One subsystem of KBase model GCF_000152265.2, a genome-scale metabolic model of Ferroplasma acidarmanus Fer1: 18 reactions and 16 genes.
The model file names no subsystems; reactions are grouped by the subsystem or pathway that their identifiers have in BiGG, VMH, KEGG or MetaCyc, so a group may be only a fragment of its pathway.

reaction | equation | compartment | EC | gene rule | PMID
Lead (Pb+2) ABC transporter | H2O [cytosol] + ATP [cytosol] + Pb [cytosol] → ADP [cytosol] + Phosphate [cytosol] + H+ [cytosol] + Pb [extracellular space] | several | - | FACI_RS07570 and FACI_RS06880 | -
Ammonia transport via diffusion | NH3 [extracellular space] ⇌ NH3 [cytosol] | several | - | FACI_RS00575 and FACI_RS02115 | -
cytochrome oxidase bo3 (ubiquinol-8: 2.5 protons) | 0.5 O2 [cytosol] + 2.5 H+ [cytosol] + Ubiquinol-8 [cytosol] → H2O [cytosol] + 2.5 H+ [extracellular space] + Ubiquinone-8 [cytosol] | several | - | (FACI_RS03305 and FACI_RS05115 and FACI_RS05110 and FACI_RS03310) or FACI_RS08645 or FACI_RS06855 | -
allantoin transport in via proton symport | H+ [extracellular space] + Allantoin [extracellular space] ⇌ H+ [cytosol] + Allantoin [cytosol] | several | - | FACI_RS08525 and FACI_RS07415 | -
cytosine transport in via proton symport | H+ [extracellular space] + Cytosine [extracellular space] ⇌ H+ [cytosol] + Cytosine [cytosol] | several | - | FACI_RS08525 and FACI_RS07415 | -
Mg2+-importing ATPase | H2O [cytosol] + ATP [cytosol] + Mg [extracellular space] → ADP [cytosol] + Phosphate [cytosol] + H+ [cytosol] + Mg [cytosol] | several | 3.6.3.2, 7.2.2.m | - | -
Thiamine transporter | H+ [extracellular space] + Thiamin [extracellular space] ⇌ H+ [cytosol] + Thiamin [cytosol] | several | - | FACI_RS08525 and FACI_RS07415 | -
Arsenate transporter | Arsenate [cytosol] → Arsenate [extracellular space] | several | - | FACI_RS04495 | -
chlorideion transport out via diffusion | Cl- [cytosol] ⇌ Cl- [extracellular space] | several | - | FACI_RS01440 | -
cytochrome-c oxidase (H+/e- = 2) | 0.5 O2 [cytosol] + 6 H+ [cytosol] + 2 Cytochrome c2+ [cytosol] ⇌ H2O [cytosol] + 4 H+ [extracellular space] + 2 Cytochrome c3+ [cytosol] | several | 1.9.3.1 | FACI_RS05610 and FACI_RS05595 | -
O2 transport via diffusion | O2 [extracellular space] ⇌ O2 [cytosol] | several | - | - | -
Uracil permease | H+ [extracellular space] + Uracil [extracellular space] ⇌ H+ [cytosol] + Uracil [cytosol] | several | 2.A.40.-.- | FACI_RS08525 and FACI_RS07415 | -
CO2 transporter via diffusion | CO2 [extracellular space] ⇌ CO2 [cytosol] | several | - | - | -
sulfate transport in via proton symport | Sulfate [extracellular space] + H+ [extracellular space] → Sulfate [cytosol] + H+ [cytosol] | several | 2.A.53.-.- | - | -
ZN2t4 | Zn2+ [extracellular space] + H+ [cytosol] + K+ [cytosol] → Zn2+ [cytosol] + H+ [extracellular space] + K+ [extracellular space] | several | - | - | -
cobalt transport in/out via permease (no H+) | Co2+ [extracellular space] → Co2+ [cytosol] | several | - | - | -
Copper transport via ABC system | H2O [cytosol] + ATP [cytosol] + Cu2+ [extracellular space] → ADP [cytosol] + Phosphate [cytosol] + Cu2+ [cytosol] + H+ [cytosol] | several | - | FACI_RS07570 and FACI_RS06880 | -
Copper-transporting ATPase | H2O [cytosol] + ATP [cytosol] + Cu2+ [cytosol] → ADP [cytosol] + Phosphate [cytosol] + Cu2+ [extracellular space] + H+ [cytosol] | several | 3.6.3.-, 3.6.3.4, 3.A.3.-.- | FACI_RS07570 and FACI_RS06880 | -

Subsystem: Transport